Ligand: Pag.B08G001616.7.v3.1
Organism: Populus alba x Populus glandulosa

Receptors in cell-cell communication lists:
- Pag.A01G000950.1.v3.1: listed by PlantPhoneDB; from orthologs
- Pag.A01G001493.1.v3.1: listed by PlantPhoneDB; from orthologs
- Pag.A06G000567.1.v3.1: listed by PlantPhoneDB; from orthologs
- Pag.A06G001192.1.v3.1: listed by PlantPhoneDB; from orthologs
- Pag.A08G000952.1.v3.1: listed by PlantPhoneDB; from orthologs
- Pag.A08G000952.2.v3.1: listed by PlantPhoneDB; from orthologs
- Pag.A08G000952.3.v3.1: listed by PlantPhoneDB; from orthologs
- Pag.A11G001767.1.v3.1: listed by PlantPhoneDB; from orthologs
- Pag.A16G000368.1.v3.1: listed by PlantPhoneDB; from orthologs
- Pag.B01G000814.1.v3.1: listed by PlantPhoneDB; from orthologs
- Pag.B01G001391.1.v3.1: listed by PlantPhoneDB; from orthologs
- Pag.B03G001824.4.v3.1: listed by PlantPhoneDB; from orthologs
- Pag.B03G001824.5.v3.1: listed by PlantPhoneDB; from orthologs
- Pag.B06G000478.1.v3.1: listed by PlantPhoneDB; from orthologs
- Pag.B06G001080.1.v3.1: listed by PlantPhoneDB; from orthologs
- Pag.B08G000878.1.v3.1: listed by PlantPhoneDB; from orthologs
- Pag.B08G000878.2.v3.1: listed by PlantPhoneDB; from orthologs
- Pag.B08G000878.3.v3.1: listed by PlantPhoneDB; from orthologs
- Pag.B08G000878.5.v3.1: listed by PlantPhoneDB; from orthologs
- Pag.B08G000878.6.v3.1: listed by PlantPhoneDB; from orthologs
- Pag.B12G000463.1.v3.1: listed by PlantPhoneDB; from orthologs
- Pag.B13G000899.1.v3.1: listed by PlantPhoneDB; from orthologs
- Pag.B16G000378.1.v3.1: listed by PlantPhoneDB; from orthologs
- Pag.B16G000378.2.v3.1: listed by PlantPhoneDB; from orthologs